Thiamine diphosphate biosynthesis in Oryzias latipes

Class: Cofactor biosynthesis. Proteins placed by automatic annotation (unreviewed entries).

Sub-pathway: thiamine diphosphate from thiamine
Step 1 of 1. Genes: tpk1 (A0A3B3IKR1)
  thiamine + UTP = thiamine diphosphate + UMP + H(+) [RHEA:79423]
